A KEGG organism pathway
Organism: Peptoclostridium acidaminophilum (Prokaryotes > Bacteria > Clostridia > Peptoclostridium)
Genes are placed on KEGG's reference pathway by orthology. The organism may not use every step.

[Reaction sequence 1]
Step 1: 5-Phospho-alpha-D-ribose 1-diphosphate <=> 1-(5-Phospho-D-ribosyl)-ATP. 1-(5-Phospho-D-ribosyl)-ATP + Diphosphate <=> ATP + 5-Phospho-alpha-D-ribose 1-diphosphate (R01071, EC 2.4.2.17). Catalysed by ATP phosphoribosyltransferase: hisG (EAL2_c14140); ATP phosphoribosyltransferase regulatory subunit: hisZ (EAL2_c14150).
Step 2: 1-(5-Phospho-D-ribosyl)-ATP => Phosphoribosyl-AMP. 1-(5-Phospho-D-ribosyl)-ATP + H2O <=> Phosphoribosyl-AMP + Diphosphate (R04035, EC 3.6.1.31). Catalysed by phosphoribosyl-AMP cyclohydrolase / phosphoribosyl-ATP pyrophosphohydrolase: hisI (EAL2_c14080).
Step 3: Phosphoribosyl-AMP => 5-(5-Phospho-D-ribosylaminoformimino)-1-(5-phosphoribosyl)-imidazole-4-carboxamide. Phosphoribosyl-AMP + H2O <=> 5-(5-Phospho-D-ribosylaminoformimino)-1-(5-phosphoribosyl)-imidazole-4-carboxamide (R04037, EC 3.5.4.19). Catalysed by phosphoribosyl-AMP cyclohydrolase / phosphoribosyl-ATP pyrophosphohydrolase: hisI.
Step 4: 5-(5-Phospho-D-ribosylaminoformimino)-1-(5-phosphoribosyl)-imidazole-4-carboxamide <=> N-(5'-Phospho-D-1'-ribulosylformimino)-5-amino-1-(5''-phospho-D-ribosyl)-4-imidazolecarboxamide (R04640, EC 5.3.1.16). Catalysed by phosphoribosylformimino-5-aminoimidazole carboxamide ribotide isomerase: hisA (EAL2_c14100).
Step 5: N-(5'-Phospho-D-1'-ribulosylformimino)-5-amino-1-(5''-phospho-D-ribosyl)-4-imidazolecarboxamide => D-erythro-1-(Imidazol-4-yl)glycerol 3-phosphate. N-(5'-Phospho-D-1'-ribulosylformimino)-5-amino-1-(5''-phospho-D-ribosyl)-4-imidazolecarboxamide + L-Glutamine <=> D-erythro-1-(Imidazol-4-yl)glycerol 3-phosphate + 1-(5'-Phosphoribosyl)-5-amino-4-imidazolecarboxamide + L-Glutamate (R04558, EC 4.3.2.10). Catalysed by imidazole glycerol-phosphate synthase subunit HisF: hisF (EAL2_c14090); imidazole glycerol-phosphate synthase subunit HisH: hisH (EAL2_c14110).
Step 6: D-erythro-1-(Imidazol-4-yl)glycerol 3-phosphate => 3-(Imidazol-4-yl)-2-oxopropyl phosphate. D-erythro-1-(Imidazol-4-yl)glycerol 3-phosphate <=> 3-(Imidazol-4-yl)-2-oxopropyl phosphate + H2O (R03457, EC 4.2.1.19). Catalysed by imidazoleglycerol-phosphate dehydratase: hisB (EAL2_c14120).
Step 7: 3-(Imidazol-4-yl)-2-oxopropyl phosphate <=> L-Histidinol phosphate. L-Histidinol phosphate + 2-Oxoglutarate <=> 3-(Imidazol-4-yl)-2-oxopropyl phosphate + L-Glutamate (R03243, EC 2.6.1.9). Catalysed by histidinol-phosphate aminotransferase: hisC1 (EAL2_c19240), hisC2 (EAL2_808p04120), hisC1 (EAL2_808p03530).
Step 8: L-Histidinol phosphate => L-Histidinol. L-Histidinol phosphate + H2O <=> L-Histidinol + Orthophosphate (R03013, EC 3.1.3.15). Catalysed by histidinol-phosphatase (PHP family): hisK (EAL2_c02650).
Step 9: L-Histidinol => L-Histidinal. L-Histidinol + NAD+ <=> L-Histidinal + NADH + H+ (R03012, EC 1.1.1.23). Catalysed by histidinol dehydrogenase: hisD (EAL2_c14130).
Step 10: L-Histidinal => L-Histidine. L-Histidinal + H2O + NAD+ <=> L-Histidine + NADH + H+ (R01163, EC 1.1.1.23). Catalysed by histidinol dehydrogenase: hisD.

[Reaction sequence 2 (genes listed for only part of it)]
Step 1: L-Histidine => Urocanate. L-Histidine <=> Urocanate + Ammonia (R01168, EC 4.3.1.3). Catalysed by histidine ammonia-lyase: hutH (EAL2_808p06050).
Step 2: Urocanate => 4-Imidazolone-5-propanoate. 4-Imidazolone-5-propanoate <=> Urocanate + H2O (R02914, EC 4.2.1.49). Catalysed by urocanate hydratase: hutU (EAL2_808p06040).
Step 3: 4-Imidazolone-5-propanoate => N-Formimino-L-glutamate. 4-Imidazolone-5-propanoate + H2O <=> N-Formimino-L-glutamate (R02288, EC 3.5.2.7). Catalysed by imidazolonepropionase: hutI (EAL2_808p06020).
Step 4: N-Formimino-L-glutamate => N-Formyl-L-glutamate. Reaction R02286. No gene is listed for this step.
Step 5: N-Formyl-L-glutamate => L-Glutamate. Reaction R00525. No gene is listed for this step.
Alternative to steps 4-5: N-Formimino-L-glutamate <=> L-Glutamate. 5-Formiminotetrahydrofolate + L-Glutamate <=> Tetrahydrofolate + N-Formimino-L-glutamate (R02287, EC 2.1.2.5). Catalysed by glutamate formiminotransferase / 5-formyltetrahydrofolate cyclo-ligase: EAL2_808p06030.

Name of this pathway: Histidine metabolism - Peptoclostridium acidaminophilum
KEGG pathway eac00340
Class: Metabolism > Amino acid metabolism

[Modules complete in this genome]
Histidine biosynthesis, PRPP => histidine (M00026)
Histidine degradation, histidine => N-formiminoglutamate => glutamate (M00045)
